Transport, extracellular in Robinsoniella peoriensis WT (part 2 of 2)
Subsystem of AGORA2 Robinsoniella peoriensis WT, a genome-scale metabolic model of Robinsoniella peoriensis WT, version 2.01. It holds 138 reactions and 250 genes.

- ATP [cytosol] + Glycylproline [extracellular space] + H2O [cytosol] -> ADP [cytosol] + Glycylproline [cytosol] + H+ [cytosol] + phosphate [cytosol]. Glycyl-L-proline transport via ABC system, encoded by (QR40_RS22605 or QR40_RS02945) or (QR40_RS02955 or QR40_RS10015) or (QR40_RS22690 or QR40_RS02950) or (QR40_RS22705 or QR40_RS12040 or QR40_RS13630) or (QR40_RS02965 or QR40_RS10025).
- ATP [cytosol] + Glycyl-L-tyrosine [extracellular space] + H2O [cytosol] -> ADP [cytosol] + Glycyl-L-tyrosine [cytosol] + H+ [cytosol] + phosphate [cytosol]. Glycyl-L-tyrosine transport via ABC system, encoded by (QR40_RS22605 or QR40_RS02945) or (QR40_RS02955 or QR40_RS10015) or (QR40_RS02950 or QR40_RS22690) or (QR40_RS13630 or QR40_RS22705 or QR40_RS12040) or (QR40_RS02965 or QR40_RS10025).
- H2O [extracellular space] <-> H2O [cytosol]. H2O Transport via Diffusion, no gene assigned.
- ATP [cytosol] + H2O [cytosol] + Protoheme [extracellular space] -> ADP [cytosol] + H+ [cytosol] + Protoheme [cytosol] + phosphate [cytosol]. Heme transport via ABC system (EC 3.6.3.41), no gene assigned.
- ATP [cytosol] + H2O [cytosol] + hexanesulfonate [extracellular space] -> ADP [cytosol] + H+ [cytosol] + hexanesulfonate [cytosol] + phosphate [cytosol]. hexanesulfonate transport via ABC system, encoded by QR40_RS25855 and unknown genes.
- ATP [cytosol] + H2O [cytosol] + Hg2+ [cytosol] -> ADP [cytosol] + H+ [cytosol] + Hg2+ [extracellular space] + phosphate [cytosol]. Mercury (Hg+2) ABC transporter, encoded by QR40_RS15300 or QR40_RS18870 or QR40_RS14855 or QR40_RS06735 or QR40_RS24985.
- ATP [cytosol] + H2O [cytosol] + L-histidine [extracellular space] -> ADP [cytosol] + H+ [cytosol] + L-histidine [cytosol] + phosphate [cytosol]. L-histidine transport via ABC system (EC 3.6.3.21), encoded by QR40_RS01875.
- Hypoxanthine [extracellular space] <-> Hypoxanthine [cytosol]. Hypoxanthine Transport, encoded by QR40_RS00250 or QR40_RS27335 or QR40_RS11010.
- ATP [cytosol] + H2O [cytosol] + L-isoleucine [extracellular space] -> ADP [cytosol] + H+ [cytosol] + L-isoleucine [cytosol] + phosphate [cytosol]. L-isoleucine transport via ABC system, encoded by QR40_RS25555 or QR40_RS25530 or QR40_RS25545 or QR40_RS25550 or QR40_RS25540.
- H+ [extracellular space] + L-isoleucine [extracellular space] <-> H+ [cytosol] + L-isoleucine [cytosol]. L-isoleucine reversible transport via proton symport, encoded by QR40_RS14840.
- ATP [cytosol] + H2O [cytosol] + Isethionic acid [extracellular space] -> ADP [cytosol] + H+ [cytosol] + Isethionic acid [cytosol] + phosphate [cytosol]. isethionate transport via ABC system, encoded by unknown genes and QR40_RS25855.
- ATP [cytosol] + H2O [cytosol] + Lactose [extracellular space] -> ADP [cytosol] + H+ [cytosol] + Lactose [cytosol] + phosphate [cytosol]. lactose transport via ABC system (import), encoded by (QR40_RS20350 or QR40_RS24685) and (QR40_RS10065 or QR40_RS01045 or QR40_RS20345 or QR40_RS14735 or QR40_RS26845 or QR40_RS24690) and unknown gene.
- L-cysteate(1-) [extracellular space] + ATP [cytosol] + H2O [cytosol] -> L-cysteate(1-) [cytosol] + ADP [cytosol] + H+ [cytosol] + phosphate [cytosol]. L-cysteate transport via ABC system, encoded by QR40_RS25855 and unknown genes.
- ATP [cytosol] + H2O [cytosol] + L-leucine [extracellular space] -> ADP [cytosol] + H+ [cytosol] + L-leucine [cytosol] + phosphate [cytosol]. L-leucine transport via ABC system, encoded by QR40_RS25555 or QR40_RS25530 or QR40_RS25545 or QR40_RS25550 or QR40_RS25540.
- H+ [extracellular space] + L-leucine [extracellular space] <-> H+ [cytosol] + L-leucine [cytosol]. L-leucine reversible transport via proton symport, encoded by QR40_RS14840.
- ATP [cytosol] + H2O [cytosol] + Maltohexaose [extracellular space] -> ADP [cytosol] + H+ [cytosol] + Maltohexaose [cytosol] + phosphate [cytosol]. maltohexaose transport via ABC system, encoded by (QR40_RS05380 or QR40_RS03880 or QR40_RS26115 or QR40_RS28585 or QR40_RS20110) or (QR40_RS05385 or QR40_RS07520 or QR40_RS08485 or QR40_RS03875 or QR40_RS09730 or QR40_RS17660 or QR40_RS19085 or QR40_RS19180) or (QR40_RS24645 or QR40_RS25920 or QR40_RS00665 or QR40_RS07510 or QR40_RS05375 or QR40_RS26710).
- ATP [cytosol] + H2O [cytosol] + maltotriose [extracellular space] -> ADP [cytosol] + H+ [cytosol] + maltotriose [cytosol] + phosphate [cytosol]. Maltotriose transport via ABC system (EC 3.6.3), encoded by (QR40_RS03880 or QR40_RS05380 or QR40_RS28585 or QR40_RS26115 or QR40_RS20110) and (QR40_RS26710 or QR40_RS05375 or QR40_RS07510 or QR40_RS00665 or QR40_RS25920 or QR40_RS24645) and (QR40_RS05385 or QR40_RS08485 or QR40_RS07520 or QR40_RS03875 or QR40_RS09730 or QR40_RS17660 or QR40_RS19085 or QR40_RS19180) and unknown gene.
- ATP [cytosol] + H2O [cytosol] + Maltose [extracellular space] -> ADP [cytosol] + H+ [cytosol] + Maltose [cytosol] + phosphate [cytosol]. maltose transport via ABC system (EC 3.6.3.19), encoded by ((QR40_RS26975 or QR40_RS19395 or QR40_RS18625 or QR40_RS14935 or QR40_RS12990 or QR40_RS03125 or QR40_RS17290 or QR40_RS17325 or QR40_RS10115 or QR40_RS18430 or QR40_RS04460 or QR40_RS01975 or QR40_RS27725) and (QR40_RS18425 or QR40_RS17295 or QR40_RS03120 or QR40_RS04655 or QR40_RS18715 or QR40_RS14940 or QR40_RS04465 or QR40_RS01970 or QR40_RS19390) and (QR40_RS03130 or QR40_RS18435 or QR40_RS01965 or QR40_RS27715 or QR40_RS18710 or QR40_RS19290 or QR40_RS04455)) or (QR40_RS24345 or QR40_RS04470) or ((QR40_RS01045 or QR40_RS10065 or QR40_RS26845 or QR40_RS24690 or QR40_RS20345 or QR40_RS14735) and (QR40_RS20350 or QR40_RS24685) and unknown gene) or ((QR40_RS26710 or QR40_RS05375 or QR40_RS07510 or QR40_RS00665 or QR40_RS25920 or QR40_RS24645) and (QR40_RS20110 or QR40_RS03880 or QR40_RS05380 or QR40_RS26115 or QR40_RS28585) and (QR40_RS17660 or QR40_RS19085 or QR40_RS09730 or QR40_RS19180 or QR40_RS05385 or QR40_RS03875 or QR40_RS08485 or QR40_RS07520)).
- Maltose [extracellular space] + Phosphoenolpyruvate [cytosol] -> Maltose 6-phosphate [cytosol] + Pyruvate [cytosol]. maltose transport via PEP:Pyr PTS, encoded by QR40_RS04875 and unknown gene and (QR40_RS10910 or QR40_RS04880 or QR40_RS04425 or QR40_RS20405) and unknown gene.
- ATP [cytosol] + H2O [cytosol] + mannotriose (beta-1,4) [extracellular space] -> ADP [cytosol] + H+ [cytosol] + mannotriose (beta-1,4) [cytosol] + phosphate [cytosol]. mannotriose transport via ABC transporter, no gene assigned.
- D-Mannose [extracellular space] + Phosphoenolpyruvate [cytosol] -> D-Mannose 6-phosphate [cytosol] + Pyruvate [cytosol]. D-mannose transport via PEP:Pyr PTS, encoded by unknown gene and QR40_RS04875 and (QR40_RS10910 or QR40_RS04425 or QR40_RS04880 or QR40_RS20405) and unknown genes.
- H+ [extracellular space] + Melibiose [extracellular space] <-> H+ [cytosol] + Melibiose [cytosol]. Melibiose transport in via symport, reversible, encoded by QR40_RS24205.
- ATP [cytosol] + H2O [cytosol] + L-methionyl-L-alanine [extracellular space] -> ADP [cytosol] + H+ [cytosol] + L-methionyl-L-alanine [cytosol] + phosphate [cytosol]. L-methionyl-L-alanine transport via ABC system, encoded by (QR40_RS02945 or QR40_RS22605) or (QR40_RS02955 or QR40_RS10015) or (QR40_RS02950 or QR40_RS22690) or (QR40_RS22705 or QR40_RS12040 or QR40_RS13630) or (QR40_RS02965 or QR40_RS10025).
- H+ [extracellular space] + L-methionine [extracellular space] <-> H+ [cytosol] + L-methionine [cytosol]. L-methionine reversible transport via proton symport, no gene assigned.
- Menaquinone 7 [extracellular space] -> Menaquinone 7 [cytosol]. Menaquinone secretion (menaquinone 7), no gene assigned.
- D-Mannitol [extracellular space] + Phosphoenolpyruvate [cytosol] -> D-Mannitol 1-phosphate [cytosol] + Pyruvate [cytosol]. mannitol transport via PEP:Pyr PTS, encoded by unknown genes and (QR40_RS10910 or QR40_RS04880 or QR40_RS04425 or QR40_RS20405) and unknown gene and QR40_RS04875.
- H+ [extracellular space] + Mn2+ [extracellular space] -> H+ [cytosol] + Mn2+ [cytosol]. manganese transport in via proton symport, no gene assigned.
- ATP [cytosol] + H2O [cytosol] + 3-(n-Morpholino)Propanesulfonic Acid [extracellular space] -> ADP [cytosol] + H+ [cytosol] + 3-(n-Morpholino)Propanesulfonic Acid [cytosol] + phosphate [cytosol]. MOPS transport via ABC system, encoded by unknown genes and QR40_RS25855.
- ATP [cytosol] + H2O [cytosol] + methanesulfonate [extracellular space] -> ADP [cytosol] + H+ [cytosol] + methanesulfonate [cytosol] + phosphate [cytosol]. methanesulfonate transport via ABC system (periplasm), encoded by unknown genes and QR40_RS25855.
- H+ [extracellular space] + Sodium [cytosol] <-> H+ [cytosol] + Sodium [extracellular space]. Sodium Proton Antiporter (H:Na Is 1:1), encoded by (QR40_RS15200 or QR40_RS13105) or (unknown gene and (QR40_RS15200 or QR40_RS13105)).
- Ammonium [extracellular space] <-> Ammonium [cytosol]. Transport of Ammonium ion (EC 3.2.1.18), no gene assigned.
- O2 [extracellular space] -> O2 [cytosol]. O2 transport in via diffusion, no gene assigned.
- H+ [extracellular space] + octadecanoate (n-C18:0) [extracellular space] -> H+ [cytosol] + octadecanoate (n-C18:0) [cytosol]. Octadecanoate transport via proton symport, no gene assigned.
- ATP [cytosol] + H2O [cytosol] + Lead [cytosol] -> ADP [cytosol] + H+ [cytosol] + Lead [extracellular space] + phosphate [cytosol]. Lead (Pb+2) ABC transporter, encoded by QR40_RS24985 or QR40_RS06735 or QR40_RS14855 or QR40_RS15300 or QR40_RS18870.
- H+ [extracellular space] + L-phenylalanine [extracellular space] <-> H+ [cytosol] + L-phenylalanine [cytosol]. L-phenylalanine reversible transport via proton symport, no gene assigned.
- ATP [cytosol] + H2O [cytosol] + phosphate [extracellular space] -> ADP [cytosol] + H+ [cytosol] + 2 phosphate [cytosol]. phosphate transport via ABC system (EC 3.6.3.27), encoded by QR40_RS21800 and QR40_RS21795 and (QR40_RS21805 or QR40_RS07255) and QR40_RS21810.
- 3 Sodium [extracellular space] + phosphate [extracellular space] -> 3 Sodium [cytosol] + phosphate [cytosol]. PIt7ir, encoded by QR40_RS21685 or QR40_RS05475 or QR40_RS21825.
- Sodium [extracellular space] + (R)-Pantothenate [extracellular space] -> Sodium [cytosol] + (R)-Pantothenate [cytosol]. Pantothenate sodium symporter, no gene assigned.
- ATP [cytosol] + H2O [cytosol] + L-proline [extracellular space] -> ADP [cytosol] + H+ [cytosol] + phosphate [cytosol] + L-proline [cytosol]. L-proline transport via ABC system, encoded by (QR40_RS12920 or QR40_RS20695 or QR40_RS22930) or (QR40_RS12925 or QR40_RS20700 or QR40_RS20705).
- Sodium [extracellular space] + L-proline [extracellular space] <-> Sodium [cytosol] + L-proline [cytosol]. proline transporter, encoded by QR40_RS05520.
- ATP [cytosol] + H2O [cytosol] + Putrescine [extracellular space] -> ADP [cytosol] + H+ [cytosol] + phosphate [cytosol] + Putrescine [cytosol]. Putrescine-ABC transport (EC 3.6.3.31), encoded by QR40_RS16085 and unknown genes and QR40_RS16075 and QR40_RS16080 and unknown genes.
- H+ [extracellular space] + Riboflavin [extracellular space] <-> H+ [cytosol] + Riboflavin [cytosol]. riboflavin transport in via proton symport reversible, encoded by QR40_RS28670.
- H+ [extracellular space] + L-Rhamnose [extracellular space] <-> H+ [cytosol] + L-Rhamnose [cytosol]. L-rhamnose transport via proton symport, no gene assigned.
- Phosphoenolpyruvate [cytosol] + Salicin [extracellular space] -> Pyruvate [cytosol] + Salicin 6-phosphate [cytosol]. salicin transport via PEP:Pyr PTS, encoded by (QR40_RS05885 or QR40_RS12185 or QR40_RS10895) and (QR40_RS05885 or QR40_RS12185 or QR40_RS10895) and QR40_RS04875 and (QR40_RS12185 or QR40_RS10895 or QR40_RS05885) and (QR40_RS10910 or QR40_RS04880 or QR40_RS04425 or QR40_RS20405).
- Phosphoenolpyruvate [cytosol] + D-glucitol [extracellular space] -> Pyruvate [cytosol] + D-Sorbitol 6-phosphate [cytosol]. D sorbitol transport via PEPPyr PTS, encoded by unknown genes and QR40_RS04875 and (QR40_RS20405 or QR40_RS10910 or QR40_RS04880 or QR40_RS04425).
- H+ [extracellular space] + L-serine [extracellular space] <-> H+ [cytosol] + L-serine [cytosol]. L-serine reversible transport via proton symport, no gene assigned.
- ATP [cytosol] + H2O [cytosol] + Siroheme [extracellular space] -> ADP [cytosol] + H+ [cytosol] + phosphate [cytosol] + Siroheme [cytosol]. Siroheme transport via ABC system, no gene assigned.
- ATP [cytosol] + H2O [cytosol] + Spermidine [extracellular space] -> ADP [cytosol] + H+ [cytosol] + phosphate [cytosol] + Spermidine [cytosol]. spermidine transport via ABC system (EC 3.6.3.31), encoded by QR40_RS16085 and unknown genes and QR40_RS16075 and QR40_RS16080.
- ATP [cytosol] + H2O [cytosol] + Stachyose [extracellular space] -> ADP [cytosol] + H+ [cytosol] + phosphate [cytosol] + Stachyose [cytosol]. stachyose transport via ABC system (import), no gene assigned.
- H+ [extracellular space] + Succinate [extracellular space] <-> H+ [cytosol] + Succinate [cytosol]. succinate transport via proton symport, encoded by QR40_RS08085 or QR40_RS08115 or QR40_RS06030.
- Phosphoenolpyruvate [cytosol] + Sucrose [extracellular space] -> Pyruvate [cytosol] + Sucrose 6-phosphate [cytosol]. sucrose transport via PEP:Pyr PTS (EC 2.7.1.69), encoded by QR40_RS05695 and QR40_RS05695 and (QR40_RS10910 or QR40_RS04880 or QR40_RS04425 or QR40_RS20405) and QR40_RS04875.
- ATP [cytosol] + H2O [cytosol] + sulfoacetate [extracellular space] -> ADP [cytosol] + H+ [cytosol] + phosphate [cytosol] + sulfoacetate [cytosol]. sulfoacetate transport via ABC system, encoded by unknown genes and QR40_RS25855.
- ATP [cytosol] + H2O [cytosol] + sulfate [extracellular space] -> ADP [cytosol] + H+ [cytosol] + phosphate [cytosol] + sulfate [cytosol]. sulfate transport via ABC system (EC 3.6.3.25), encoded by QR40_RS14640 and QR40_RS14650 and QR40_RS14645 and QR40_RS14655.
- ATP [cytosol] + H2O [cytosol] + Taurine [extracellular space] -> ADP [cytosol] + H+ [cytosol] + phosphate [cytosol] + Taurine [cytosol]. taurine transport via ABC system (EC 3.6.3.36), encoded by QR40_RS25855 and unknown genes.
- H+ [cytosol] + Thiamin [extracellular space] <-> H+ [extracellular space] + Thiamin [cytosol]. Thiamine Transport in via Proton Antiport, no gene assigned.
- Phosphoenolpyruvate [cytosol] + Trehalose [extracellular space] -> Pyruvate [cytosol] + alpha,alpha-Trehalose 6-phosphate [cytosol]. trehalose transport via PEP:Pyr PTS (EC 2.7.1.69), encoded by QR40_RS04875 and (QR40_RS20405 or QR40_RS04880 or QR40_RS04425 or QR40_RS10910) and QR40_RS10280 and QR40_RS10280.
- ATP [cytosol] + H2O [cytosol] + thiosulfate(2-) [extracellular space] -> ADP [cytosol] + H+ [cytosol] + phosphate [cytosol] + thiosulfate(2-) [cytosol]. thiosulfate transport via ABC system (EC 3.6.3.25), encoded by QR40_RS14655 or QR40_RS14640.
- H+ [extracellular space] + L-tyrosine [extracellular space] <-> H+ [cytosol] + L-tyrosine [cytosol]. L-tyrosine reversible transport via proton symport, no gene assigned.
- H+ [extracellular space] + uracil [extracellular space] -> H+ [cytosol] + uracil [cytosol]. uracil transport in via proton symport, encoded by QR40_RS13265.
- ATP [cytosol] + H2O [cytosol] + L-valine [extracellular space] -> ADP [cytosol] + H+ [cytosol] + phosphate [cytosol] + L-valine [cytosol]. L-valine transport via ABC system, encoded by QR40_RS25555 or QR40_RS25530 or QR40_RS25545 or QR40_RS25550 or QR40_RS25540.
- H+ [extracellular space] + L-valine [extracellular space] <-> H+ [cytosol] + L-valine [cytosol]. L-valine reversible transport via proton symport, encoded by QR40_RS14840.
- H+ [extracellular space] + Xanthine [extracellular space] -> H+ [cytosol] + Xanthine [cytosol]. xanthine transport in via proton symport, encoded by QR40_RS16970.
- ATP [cytosol] + H2O [cytosol] + aldehydo-D-xylose [extracellular space] -> ADP [cytosol] + H+ [cytosol] + phosphate [cytosol] + aldehydo-D-xylose [cytosol]. D-xylose transport via ABC system, encoded by QR40_RS18375 and unknown genes.
- aldehydo-D-xylose [extracellular space] <-> aldehydo-D-xylose [cytosol]. D-Xylose Reversible Transport, encoded by QR40_RS25315 or QR40_RS12520 or QR40_RS21645 or QR40_RS08270 or QR40_RS23315.
- L-arginine [extracellular space] + Ornithine [cytosol] <-> L-arginine [cytosol] + Ornithine [extracellular space]. Y+Lat2 Utilized Transport, encoded by QR40_RS07950.
- Chloride [extracellular space] <-> Chloride [cytosol]. Major Facilitator(MFS) TCDB:2.A.1.14.6, no gene assigned.
- ATP [cytosol] + Cu2+ [extracellular space] + H2O [cytosol] -> ADP [cytosol] + Cu2+ [cytosol] + H+ [cytosol] + phosphate [cytosol]. Copper transport via ABC system (EC 3.6.3.4), encoded by QR40_RS06735 or QR40_RS24985 or QR40_RS14855 or QR40_RS15300 or QR40_RS18870.
- ATP [cytosol] + Cu2+ [cytosol] + H2O [cytosol] -> ADP [cytosol] + Cu2+ [extracellular space] + H+ [cytosol] + phosphate [cytosol]. Copper export via ATPase (EC 3.6.3, 3.6.3.4), encoded by QR40_RS14855 or QR40_RS15300 or QR40_RS18870 or QR40_RS06735 or QR40_RS24985.
- ATP [cytosol] + H2O [cytosol] + magnesium [extracellular space] -> ADP [cytosol] + H+ [cytosol] + magnesium [cytosol] + phosphate [cytosol]. magnesium transport via ABC system (EC 3.6.3.2), no gene assigned.
- magnesium [cytosol] <-> magnesium [extracellular space]. magnesium transport in/out via permease (no H+), encoded by QR40_RS16105 or QR40_RS00560.
- ATP [cytosol] + H2O [cytosol] + D-ribose [cytosol] -> ADP [cytosol] + H+ [cytosol] + phosphate [cytosol] + D-ribose [extracellular space]. D-ribose transport out via ABC system, encoded by (QR40_RS27950 or QR40_RS27945 or QR40_RS04150 or QR40_RS17160 or QR40_RS20540 or QR40_RS26425 or QR40_RS03685 or QR40_RS09915 or QR40_RS27845 or QR40_RS13975 or QR40_RS12000 or QR40_RS27285 or QR40_RS04710 or QR40_RS08580 or QR40_RS28225 or QR40_RS15130 or QR40_RS19515 or QR40_RS00990 or QR40_RS06485 or QR40_RS18810 or QR40_RS18450 or QR40_RS13035) and QR40_RS05490 and (QR40_RS04705 or QR40_RS20545 or QR40_RS06480 or QR40_RS09920 or QR40_RS12005 or QR40_RS00995 or QR40_RS18455 or QR40_RS27810 or QR40_RS00895 or QR40_RS10590 or QR40_RS19835 or QR40_RS03695 or QR40_RS06635 or QR40_RS27850 or QR40_RS10550 or QR40_RS13130 or QR40_RS17520 or QR40_RS27955 or QR40_RS19520 or QR40_RS03690 or QR40_RS13040 or QR40_RS26430 or QR40_RS17155 or QR40_RS18800 or QR40_RS13980) and (QR40_RS11980 or QR40_RS06640).
- ATP [cytosol] + H2O [cytosol] + D-ribose [extracellular space] -> ADP [cytosol] + H+ [cytosol] + phosphate [cytosol] + D-ribose [cytosol]. D-ribose transport via ABC system (EC 3.6.3.17), encoded by (QR40_RS28225 or QR40_RS15130 or QR40_RS04710 or QR40_RS08580 or QR40_RS13035 or QR40_RS18450 or QR40_RS00990 or QR40_RS06485 or QR40_RS18810 or QR40_RS19515 or QR40_RS20540 or QR40_RS17160 or QR40_RS04150 or QR40_RS27945 or QR40_RS27950 or QR40_RS27285 or QR40_RS13975 or QR40_RS09915 or QR40_RS27845 or QR40_RS12000 or QR40_RS26425 or QR40_RS03685) and (QR40_RS13040 or QR40_RS03690 or QR40_RS26430 or QR40_RS18800 or QR40_RS17155 or QR40_RS13980 or QR40_RS13130 or QR40_RS17520 or QR40_RS27955 or QR40_RS19520 or QR40_RS06635 or QR40_RS10550 or QR40_RS27850 or QR40_RS04705 or QR40_RS06480 or QR40_RS09920 or QR40_RS20545 or QR40_RS00995 or QR40_RS27810 or QR40_RS18455 or QR40_RS12005 or QR40_RS19835 or QR40_RS03695 or QR40_RS10590 or QR40_RS00895) and (QR40_RS06640 or QR40_RS11980) and QR40_RS05490.